# Nucleotide excision repair - Gordonia amicalis
KEGG pathway gami03420
Organism: Gordonia amicalis (Prokaryotes > Bacteria > Actinomycetota > Gordonia)
Genes are placed on KEGG's reference pathway by orthology. The organism may not use every step.
Class: Genetic Information Processing > Replication and repair

Genes
* mfd (IHQ52_10570): transcription-repair coupling factor [K03723; EC 5.6.2.4]
* uvrA (IHQ52_13155): excinuclease ABC subunit UvrA [K03701]
* uvrB (IHQ52_13105): excinuclease ABC subunit [K03702]
* uvrC (IHQ52_16020): excinuclease ABC subunit UvrC [K03703]
* IHQ52_09560: UvrD-helicase domain-containing protein [K03657; EC 5.6.2.4]
* IHQ52_20880: ATP-dependent DNA helicase UvrD2 [K03657; EC 5.6.2.4]
* IHQ52_20900: ATP-dependent helicase [K03657; EC 5.6.2.4]
* polA (IHQ52_13020): DNA polymerase I [K02335; EC 2.7.7.7]
* ligA (IHQ52_19705): NAD-dependent DNA ligase LigA [K01972; EC 6.5.1.2]
* IHQ52_08960: DEAD/DEAH box helicase [K10843; EC 5.6.2.4]
